Amino Acid Metabolism in Hymenobacter glacialis CCM 8648
Subsystem of EMBL GEMs Hymenobacter glacialis CCM 8648, a genome-scale metabolic model of Hymenobacter glacialis CCM 8648. It holds 5 reactions and 4 genes.
The model file names no subsystems; reactions are grouped by the subsystem or pathway that their identifiers have in BiGG, VMH, KEGG or MetaCyc, so a group may be only a fragment of its pathway.

- L-Alanine + H2O + NAD+ -> H+ + NADH + Ammonium + Pyruvate in the cytosol. L-alanine dehydrogenase (EC 1.4.1.1), encoded by WP_070731800.1 or WP_070732208.1.
- ATP + CoA + Indole 3 acetate -> AMP + Diphosphate + S-2-(indol-3-yl)acetyl-CoA in the cytosol. Phenylacetate-CoA ligase (indoleacetate), no gene assigned.
- L-Glutamate 5-semialdehyde + H2O + NAD+ -> L-Glutamate + 2 H+ + NADH in the cytosol. PUTA3 (EC 1.2.1.88), encoded by WP_070733977.1.
- N2-Acetyl-L-ornithine + L-Glutamate <-> N-Acetyl-L-glutamate + Ornithine in the cytosol. Ornithine transacetylase (EC 2.3.1.35), encoded by WP_070735540.1.
- L-Homoserine + O-Phospho-L-serine -> O-Phospho-L-homoserine + L-Serine in the cytosol. Phosphoserine:homoserine phosphotransferase, no gene assigned.